Organism: Zophobihabitans entericus. Proteins placed by automatic annotation (unreviewed entries).

Sub-pathway: (S)-tetrahydrodipicolinate from L-aspartate
Step 1 of 4: aspartate kinase (EC 2.7.2.4). Genes: lysC (IPMB12_00115, A0A6G9I926)
  L-aspartate + ATP = 4-phospho-L-aspartate + ADP [RHEA:23776]
Step 1 of 4: aspartate kinase (EC 2.7.2.4); homoserine dehydrogenase (EC 1.1.1.3). Genes: thrA (IPMB12_03635, A0A6G9I9E5)
  L-aspartate + ATP = 4-phospho-L-aspartate + ADP [RHEA:23776]
  L-homoserine + NADP(+) = L-aspartate 4-semialdehyde + NADPH + H(+) [RHEA:15761]
  L-homoserine + NAD(+) = L-aspartate 4-semialdehyde + NADH + H(+) [RHEA:15757]
Step 2 of 4: aspartate-semialdehyde dehydrogenase (EC 1.2.1.11). Genes: asd (IPMB12_02600, A0A6G9IA07)
  L-aspartate 4-semialdehyde + phosphate + NADP(+) = 4-phospho-L-aspartate + NADPH + H(+) [RHEA:24284]
Step 3 of 4: 4-hydroxy-tetrahydrodipicolinate synthase (EC 4.3.3.7). Genes: dapA (IPMB12_09680, A0A6G9ICH3)
  L-aspartate 4-semialdehyde + pyruvate = (2S,4S)-4-hydroxy-2,3,4,5-tetrahydrodipicolinate + H2O + H(+) [RHEA:34171]
Step 4 of 4: 4-hydroxy-tetrahydrodipicolinate reductase (EC 1.17.1.8). Genes: dapB (IPMB12_08540, A0A6G9IDE1)
  (S)-2,3,4,5-tetrahydrodipicolinate + NADP(+) + H2O = (2S,4S)-4-hydroxy-2,3,4,5-tetrahydrodipicolinate + NADPH + H(+) [RHEA:35331]
  (S)-2,3,4,5-tetrahydrodipicolinate + NAD(+) + H2O = (2S,4S)-4-hydroxy-2,3,4,5-tetrahydrodipicolinate + NADH + H(+) [RHEA:35323]

Sub-pathway: DL-2,6-diaminopimelate from (S)-tetrahydrodipicolinate
Step 1 of 1: diaminopimelate dehydrogenase (EC 1.4.1.16). Genes: IPMB12_10075 (A0A6G9IDW2)
  meso-2,6-diaminopimelate + NADP(+) + H2O = (S)-2-amino-6-oxoheptanedioate + NH4(+) + NADPH + H(+) [RHEA:13561]

Sub-pathway: LL-2,6-diaminopimelate from (S)-tetrahydrodipicolinate (succinylase route)
Step 1 of 3: 2,3,4,5-tetrahydropyridine-2,6-dicarboxylate N-succinyltransferase (EC 2.3.1.117). Genes: dapD (IPMB12_03690, A0A6G9IAK8)
  (S)-2,3,4,5-tetrahydrodipicolinate + succinyl-CoA + H2O = (S)-2-succinylamino-6-oxoheptanedioate + CoA [RHEA:17325]
Step 3 of 3: succinyl-diaminopimelate desuccinylase (EC 3.5.1.18). Genes: dapE (IPMB12_09735, A0A6G9IE16)
  N-succinyl-(2S,6S)-2,6-diaminopimelate + H2O = (2S,6S)-2,6-diaminopimelate + succinate [RHEA:22608]

Sub-pathway: DL-2,6-diaminopimelate from LL-2,6-diaminopimelate
Step 1 of 1: diaminopimelate epimerase (EC 5.1.1.7). Genes: dapF (IPMB12_06030, A0A6G9IBS3)
  (2S,6S)-2,6-diaminopimelate = meso-2,6-diaminopimelate [RHEA:15393]

Sub-pathway: L-lysine from DL-2,6-diaminopimelate
Step 1 of 1: diaminopimelate decarboxylase (EC 4.1.1.20). Genes: lysA (IPMB12_06025, A0A6G9IAN0)
  meso-2,6-diaminopimelate + H(+) = L-lysine + CO2 [RHEA:15101]

Pathway: L-lysine biosynthesis via DAP pathway (amino-acid biosynthesis) in Zophobihabitans entericus.
